Organism: Musa acuminata
Source: MapMan bin assignment (PLAZA 5.0)

ATL-subclass (115):
Ma01_g06800, Ma01_g10640, Ma01_g14800, Ma01_g17670, Ma02_g00060, Ma02_g05600, Ma02_g06100, Ma02_g15830, Ma02_g19140, Ma02_g19870, Ma02_g23760, Ma02_g24150, Ma03_g01810, Ma03_g04750, Ma03_g05060, Ma03_g06620, Ma03_g10160, Ma03_g14160, Ma03_g21210, Ma03_g21220, Ma03_g32590, Ma04_g00150, Ma04_g03080, Ma04_g04340, Ma04_g05660,
Ma04_g08170, Ma04_g11580, Ma04_g11660, Ma04_g12270, Ma04_g14680, Ma04_g17500, Ma04_g19590, Ma04_g37600, Ma04_g37980, Ma05_g04450, Ma05_g11290, Ma05_g11490, Ma05_g13900, Ma05_g15740, Ma05_g17560, Ma05_g19000, Ma05_g20140, Ma05_g20380, Ma05_g20390, Ma05_g22000, Ma05_g22540, Ma05_g23790, Ma05_g25160, Ma05_g25330, Ma05_g26420,
Ma05_g30470, Ma06_g00180, Ma06_g03610, Ma06_g07380, Ma06_g11770, Ma06_g12290, Ma06_g23340, Ma06_g28420, Ma06_g28630, Ma06_g32170, Ma06_g32700, Ma06_g38020, Ma07_g09170, Ma07_g10480, Ma07_g12630, Ma07_g13860, Ma07_g15540, Ma07_g15550, Ma07_g16650, Ma07_g20480, Ma07_g20950, Ma07_g21490, Ma07_g26810, Ma08_g02590, Ma08_g04650,
Ma08_g10110, Ma08_g10120, Ma08_g13730, Ma08_g16850, Ma08_g18620, Ma08_g21030, Ma08_g21040, Ma08_g24220, Ma08_g24280, Ma08_g30920, Ma09_g00220, Ma09_g06070, Ma09_g06400, Ma09_g08480, Ma09_g09340, Ma09_g13320, Ma09_g14440, Ma09_g20380, Ma09_g21080, Ma09_g26980, Ma10_g03160, Ma10_g08310, Ma10_g15550, Ma10_g19210, Ma10_g23090,
Ma10_g24780, Ma10_g26380, Ma10_g30240, Ma11_g01070, Ma11_g01990, Ma11_g03100, Ma11_g05170, Ma11_g07110, Ma11_g08790, Ma11_g08800, Ma11_g10110, Ma11_g20690, Ma11_g21610, Ma11_g21960, Ma11_g22150

BTL-subclass (25):
Ma00_g02150 Ma01_g08600 Ma02_g05740 Ma02_g20960 Ma03_g18740 Ma05_g06840 Ma05_g07420 Ma05_g07430 Ma05_g21750 Ma06_g00900 Ma06_g10170 Ma06_g24290 Ma07_g14970 Ma07_g19660 Ma08_g09690 Ma08_g17050 Ma08_g21570 Ma09_g04990 Ma10_g02280 Ma10_g04960 Ma10_g13850 Ma10_g22570 Ma11_g01690 Ma11_g05580 Ma11_g18360

CTL-subclass (28):
Ma01_g16630, Ma01_g18900, Ma01_g22540, Ma03_g05030, Ma03_g13370, Ma03_g27860, Ma03_g30580, Ma04_g03630, Ma04_g04220, Ma04_g05180, Ma04_g06120, Ma04_g11110, Ma04_g12850, Ma04_g13930, Ma04_g26380, Ma04_g37020, Ma05_g08140, Ma06_g05420, Ma07_g15920, Ma08_g19770, Ma08_g31680, Ma09_g10910, Ma09_g21960, Ma09_g23040, Ma09_g24610,
Ma10_g05330, Ma10_g23440, Ma11_g22180

Subgroup 4 (2):
Ma03_g12990, Ma08_g17110

Subgroup 5 (2):
Ma04_g24030, Ma07_g07100

Subgroup 6 (5):
Ma02_g01340, Ma05_g29430, Ma08_g06470, Ma01_g22900, Ma02_g04170

Subgroup 7 (15):
Ma01_g03220, Ma10_g27160, Ma07_g02400, Ma11_g20080, Ma02_g18710, Ma11_g03170, Ma05_g07540, Ma09_g22740, Ma10_g08710, Ma08_g17200, Ma06_g02440, Ma05_g22420, Ma08_g11650, Ma09_g27890, Ma07_g09690

Subgroup 8 (11):
Ma11_g07460, Ma04_g23470, Ma05_g16120, Ma10_g07690, Ma01_g01730, Ma11_g07470, Ma04_g20950, Ma05_g12520, Ma10_g07660, Ma01_g01690, Ma02_g13670

MapMan bin: Protein homeostasis > ubiquitin-proteasome system > ubiquitin-fold protein conjugation > ubiquitin conjugation (ubiquitylation) > ubiquitin-ligase E3 activities > RING-domain E3 ligase activities > RING-H2-class ligase activities
Identifier: 19.2.2.1.4.3.3
Parent bin: Protein homeostasis > ubiquitin-proteasome system > ubiquitin-fold protein conjugation > ubiquitin conjugation (ubiquitylation) > ubiquitin-ligase E3 activities > RING-domain E3 ligase activities
Child terms with annotated genes: Protein homeostasis > ubiquitin-proteasome system > ubiquitin-fold protein conjugation > ubiquitin conjugation (ubiquitylation) > ubiquitin-ligase E3 activities > RING-domain E3 ligase activities > RING-H2-class ligase activities > ATL-subclass ligase (115); Protein homeostasis > ubiquitin-proteasome system > ubiquitin-fold protein conjugation > ubiquitin conjugation (ubiquitylation) > ubiquitin-ligase E3 activities > RING-domain E3 ligase activities > RING-H2-class ligase activities > BTL-subclass ligase (25); Protein homeostasis > ubiquitin-proteasome system > ubiquitin-fold protein conjugation > ubiquitin conjugation (ubiquitylation) > ubiquitin-ligase E3 activities > RING-domain E3 ligase activities > RING-H2-class ligase activities > CTL-subclass ligase (28); Protein homeostasis > ubiquitin-proteasome system > ubiquitin-fold protein conjugation > ubiquitin conjugation (ubiquitylation) > ubiquitin-ligase E3 activities > RING-domain E3 ligase activities > RING-H2-class ligase activities > ubiquitin protein ligase (BRIZ) (2); Protein homeostasis > ubiquitin-proteasome system > ubiquitin-fold protein conjugation > ubiquitin conjugation (ubiquitylation) > ubiquitin-ligase E3 activities > RING-domain E3 ligase activities > RING-H2-class ligase activities > ubiquitin protein ligase (RIN) (2); Protein homeostasis > ubiquitin-proteasome system > ubiquitin-fold protein conjugation > ubiquitin conjugation (ubiquitylation) > ubiquitin-ligase E3 activities > RING-domain E3 ligase activities > RING-H2-class ligase activities > ubiquitin protein ligase (RFI2) (5); Protein homeostasis > ubiquitin-proteasome system > ubiquitin-fold protein conjugation > ubiquitin conjugation (ubiquitylation) > ubiquitin-ligase E3 activities > RING-domain E3 ligase activities > RING-H2-class ligase activities > ubiquitin protein ligase (RIE1) (15); Protein homeostasis > ubiquitin-proteasome system > ubiquitin-fold protein conjugation > ubiquitin conjugation (ubiquitylation) > ubiquitin-ligase E3 activities > RING-domain E3 ligase activities > RING-H2-class ligase activities > ubiquitin protein ligase (BRH) (11)
